# Pyrimidine metabolism - Paracoccus denitrificans
KEGG pathway pde00240
Organism: Paracoccus denitrificans (Prokaryotes > Bacteria > Alphaproteobacteria > Paracoccus)
The steps and any description are KEGG's general ones. This genome's genes are matched to them by orthology.
Class: Metabolism > Nucleotide metabolism

## Pyrimidine deoxyribonucleotide biosynthesis, UDP => dTTP (module M00938, complete in this genome)
1. UDP => dUDP. dUDP + Thioredoxin disulfide + H2O <=> Thioredoxin + UDP (R02018, EC 1.17.4.1). Catalysed by ribonucleoside-diphosphate reductase alpha chain: Pden_4377, Pden_1384, Pden_0951; ribonucleoside-diphosphate reductase beta chain: Pden_4378.
2. dUDP <=> dUTP. ATP + dUDP <=> ADP + dUTP (R02331, EC 2.7.4.6). Catalysed by nucleoside-diphosphate kinase: Pden_1746.
3. dUTP => dUMP. dUTP + H2O <=> dUMP + Diphosphate (R02100, EC 3.6.1.23). Catalysed by dUTP diphosphatase: Pden_1946.
4. dUMP => dTMP. 5,10-Methylenetetrahydrofolate + dUMP + NADPH + H+ <=> Tetrahydrofolate + dTMP + NADP+ (R06613, EC 2.1.1.148). Catalysed by thymidylate synthase (FAD): Pden_0934.
5. dTMP => dTDP. ATP + dTMP <=> ADP + dTDP (R02094, EC 2.7.4.9). Catalysed by dTMP kinase: Pden_2144.
6. dTDP <=> dTTP. ATP + dTDP <=> ADP + dTTP (R02093, EC 2.7.4.6). Catalysed by nucleoside-diphosphate kinase: Pden_1746.

## Pyrimidine ribonucleotide biosynthesis, UMP => UDP/UTP,CDP/CTP (module M00052, complete in this genome)
1. UMP <=> UDP. ATP + UMP <=> ADP + UDP (R00158, EC 2.7.4.22). Catalysed by uridylate kinase: Pden_3993.
2. UDP <=> UTP. ATP + UDP <=> ADP + UTP (R00156, EC 2.7.4.6). Catalysed by nucleoside-diphosphate kinase: Pden_1746.
3. UTP => CTP. ATP + UTP + Ammonia <=> ADP + Orthophosphate + CTP (R00571, EC 6.3.4.2). Catalysed by CTP synthase: Pden_3711. Alternatively: ATP + UTP + L-Glutamine + H2O <=> ADP + Orthophosphate + CTP + L-Glutamate (R00573, EC 6.3.4.2). Catalysed by CTP synthase: Pden_3711.
4. CTP <=> CDP. ATP + CDP <=> ADP + CTP (R00570, EC 2.7.4.6). Catalysed by nucleoside-diphosphate kinase: Pden_1746.

## Deoxyribonucleotide biosynthesis, ADP/GDP/CDP/UDP => dATP/dGTP/dCTP/dUTP (module M00053, complete in this genome)
1. ADP => dADP. dADP + Thioredoxin disulfide + H2O <=> Thioredoxin + ADP (R02017, EC 1.17.4.1). Catalysed by ribonucleoside-diphosphate reductase alpha chain: Pden_4377, Pden_1384, Pden_0951; ribonucleoside-diphosphate reductase beta chain: Pden_4378.
2. dADP => dATP. ATP + dADP <=> ADP + dATP (R01137, EC 2.7.4.6). Catalysed by nucleoside-diphosphate kinase: Pden_1746.
3. New starting compound: GDP => dGDP. dGDP + Thioredoxin disulfide + H2O <=> GDP + Thioredoxin (R02019, EC 1.17.4.1). Catalysed by ribonucleoside-diphosphate reductase alpha chain: Pden_4377, Pden_1384, Pden_0951; ribonucleoside-diphosphate reductase beta chain: Pden_4378.
4. dGDP => dGTP. ATP + dGDP <=> ADP + dGTP (R01857, EC 2.7.4.6). Catalysed by nucleoside-diphosphate kinase: Pden_1746.
5. New starting compound: CDP => dCDP. dCDP + Thioredoxin disulfide + H2O <=> Thioredoxin + CDP (R02024, EC 1.17.4.1). Catalysed by ribonucleoside-diphosphate reductase alpha chain: Pden_4377, Pden_1384, Pden_0951; ribonucleoside-diphosphate reductase beta chain: Pden_4378.
6. dCDP <=> dCTP. ATP + dCDP <=> ADP + dCTP (R02326, EC 2.7.4.6). Catalysed by nucleoside-diphosphate kinase: Pden_1746.
7. New starting compound: UDP => dUDP. Reaction R02018 (Pden_4377, Pden_1384, Pden_0951, Pden_4378), as in step 1 of module M00938.
8. dUDP <=> dUTP. Reaction R02331 (Pden_1746), as in step 2 of module M00938.

## De novo pyrimidine biosynthesis, glutamine (+ PRPP) => UMP (module M00051, partly present)
1. L-Glutamine => Carbamoyl phosphate. 2 ATP + L-Glutamine + HCO3- + H2O <=> 2 ADP + Orthophosphate + L-Glutamate + Carbamoyl phosphate (R00575, EC 6.3.5.5). Catalysed by carbamoyl-phosphate synthase large subunit: Pden_1879; carbamoyl-phosphate synthase small subunit: Pden_2165.
2. Carbamoyl phosphate => N-Carbamoyl-L-aspartate. Carbamoyl phosphate + L-Aspartate <=> Orthophosphate + N-Carbamoyl-L-aspartate (R01397, EC 2.1.3.2). Catalysed by aspartate carbamoyltransferase catalytic subunit: Pden_2555.
3. N-Carbamoyl-L-aspartate <=> (S)-Dihydroorotate. (S)-Dihydroorotate + H2O <=> N-Carbamoyl-L-aspartate (R01993, EC 3.5.2.3). Catalysed by dihydroorotase: Pden_4467, Pden_2554.
4. (S)-Dihydroorotate <=> Orotate. (S)-Dihydroorotate + Quinone <=> Orotate + Hydroquinone (R01868, EC 1.3.5.2). Catalysed by dihydroorotate dehydrogenase: Pden_2884. Alternatively: (S)-Dihydroorotate + NAD+ <=> Orotate + H+ + NADH (R01869, EC 1.3.1.14). Catalysed by dihydroorotate dehydrogenase (NAD+) catalytic subunit: Pden_3483.
5. Orotate + 5-Phospho-alpha-D-ribose 1-diphosphate <=> Orotidine 5'-phosphate. Orotidine 5'-phosphate + Diphosphate <=> Orotate + 5-Phospho-alpha-D-ribose 1-diphosphate (R01870, EC 2.4.2.10). Catalysed by orotate phosphoribosyltransferase: Pden_4468.
6. Orotidine 5'-phosphate => UMP. Orotidine 5'-phosphate <=> UMP + CO2 (R00965, EC 4.1.1.23). Catalysed by orotidine-5'-phosphate decarboxylase: Pden_0060.

## Pyrimidine degradation, uracil => beta-alanine, thymine => 3-aminoisobutanoate (module M00046, partly present)
1. Uracil <=> 5,6-Dihydrouracil. Reaction R00978 or R00977. No gene is listed for this step.
2. 5,6-Dihydrouracil <=> 3-Ureidopropionate. 5,6-Dihydrouracil + H2O <=> 3-Ureidopropionate (R02269, EC 3.5.2.2). Catalysed by dihydropyrimidinase: Pden_1112, Pden_4616.
3. 3-Ureidopropionate => beta-Alanine. 3-Ureidopropionate + H2O <=> beta-Alanine + CO2 + Ammonia (R00905, EC 3.5.1.6). Catalysed by beta-ureidopropionase / N-carbamoyl-L-amino-acid hydrolase: Pden_3434, Pden_3515, Pden_1113, Pden_4267.
4. New starting compound: Thymine <=> (R)-5,6-Dihydrothymine. Reaction R01415 or R11026. No gene is listed for this step.
5. (R)-5,6-Dihydrothymine <=> (R)-3-Ureidoisobutyrate. (R)-5,6-Dihydrothymine + H2O <=> (R)-3-Ureidoisobutyrate (R03055, EC 3.5.2.2). Catalysed by dihydropyrimidinase: Pden_1112, Pden_4616.
6. (R)-3-Ureidoisobutyrate => (R)-3-Amino-2-methylpropanoate. (R)-3-Ureidoisobutyrate + H2O <=> (R)-3-Amino-2-methylpropanoate + CO2 + Ammonia (R04666, EC 3.5.1.6). Catalysed by beta-ureidopropionase / N-carbamoyl-L-amino-acid hydrolase: Pden_3434, Pden_3515, Pden_1113, Pden_4267.

## Further reactions
Aminoacrylate => 3-Oxopropanoate. Aminoacrylate + H2O <=> 3-Oxopropanoate + Ammonia (R09983, EC 3.5.1.-). Catalysed by aminoacrylate hydrolase: Pden_1042.
Uracil => UMP. UMP + Diphosphate <=> Uracil + 5-Phospho-alpha-D-ribose 1-diphosphate (R00966, EC 2.4.2.9). Catalysed by uracil phosphoribosyltransferase: Pden_2219.
UMP => Uridine. UMP + H2O <=> Uridine + Orthophosphate (R00963, EC 3.1.3.5). Catalysed by 5'/3'-nucleotidase: Pden_2731; 5'-nucleotidase / UDP-sugar diphosphatase: Pden_2882.
Uracil <=> Pseudouridine 5'-phosphate. Uracil + D-Ribose 5-phosphate <=> Pseudouridine 5'-phosphate + H2O (R01055, EC 4.2.1.70). Catalysed by pseudouridylate synthase: Pden_1813.
dUMP => dUDP. ATP + dUMP <=> ADP + dUDP (R02098, EC 2.7.4.9). Catalysed by dTMP kinase: Pden_2144.
dUMP => Deoxyuridine. dUMP + H2O <=> Deoxyuridine + Orthophosphate (R02102, EC 3.1.3.5, 3.1.3.89). Catalysed by 5'/3'-nucleotidase: Pden_2731; 5'-nucleotidase: Pden_2783; 5'-nucleotidase / UDP-sugar diphosphatase: Pden_2882.
Deoxyuridine => dUMP. ATP + Deoxyuridine <=> ADP + dUMP (R02099, EC 2.7.1.21). Catalysed by thymidine kinase: Pden_1744.
Deoxyuridine <=> Uracil. Deoxyuridine + Orthophosphate <=> Uracil + 2-Deoxy-D-ribose 1-phosphate (R02484, EC 2.4.2.4). Catalysed by thymidine phosphorylase: Pden_2222.
dTMP => Thymidine. dTMP + H2O <=> Thymidine + Orthophosphate (R01569, EC 3.1.3.5, 3.1.3.89). Catalysed by 5'/3'-nucleotidase: Pden_2731; 5'-nucleotidase: Pden_2783; 5'-nucleotidase / UDP-sugar diphosphatase: Pden_2882.
Thymidine => dTMP. ATP + Thymidine <=> ADP + dTMP (R01567, EC 2.7.1.21). Catalysed by thymidine kinase: Pden_1744.
Thymidine <=> Thymine + 2-Deoxy-D-ribose 1-phosphate. Thymidine + Orthophosphate <=> Thymine + 2-Deoxy-D-ribose 1-phosphate (R01570, EC 2.4.2.4). Catalysed by thymidine phosphorylase: Pden_2222.
dTTP => dTMP. dTTP + H2O <=> dTMP + Diphosphate (R11323, EC 3.6.1.9, 3.6.1.-). Catalysed by nucleoside triphosphate diphosphatase: Pden_1418; nucleoside triphosphate pyrophosphatase: Pden_1791.
UTP => UMP. UTP + H2O <=> UMP + Diphosphate (R00662, EC 3.6.1.9, 3.6.1.-). Catalysed by nucleoside triphosphate diphosphatase: Pden_1418; nucleoside triphosphate pyrophosphatase: Pden_1791.
UTP => dUTP. UTP + Formate <=> dUTP + CO2 + H2O (R11635, EC 1.1.98.6). Catalysed by ribonucleoside-triphosphate reductase (formate): Pden_2989.
CTP => CMP. CTP + H2O <=> CMP + Diphosphate (R00515, EC 3.6.1.9, 3.6.1.-). Catalysed by nucleoside triphosphate diphosphatase: Pden_1418; nucleoside triphosphate pyrophosphatase: Pden_1791.
CMP => Cytidine. CMP + H2O <=> Cytidine + Orthophosphate (R00511, EC 3.1.3.5). Catalysed by 5'/3'-nucleotidase: Pden_2731; 5'-nucleotidase / UDP-sugar diphosphatase: Pden_2882.
CMP <=> CDP. ATP + CMP <=> ADP + CDP (R00512, EC 2.7.4.25). Catalysed by CMP/dCMP kinase: Pden_3784.
dCMP => Deoxycytidine. dCMP + H2O <=> Deoxycytidine + Orthophosphate (R01664, EC 3.1.3.5, 3.1.3.89). Catalysed by 5'/3'-nucleotidase: Pden_2731; 5'-nucleotidase: Pden_2783; 5'-nucleotidase / UDP-sugar diphosphatase: Pden_2882.
dCMP <=> dCDP. ATP + dCMP <=> ADP + dCDP (R01665, EC 2.7.4.25). Catalysed by CMP/dCMP kinase: Pden_3784.
2'-Deoxy-5-hydroxymethylcytidine-5'-diphosphate => 2'-Deoxy-5-hydroxymethylcytidine-5'-triphosphate. 2'-Deoxy-5-hydroxymethylcytidine-5'-diphosphate + ATP <=> 2'-Deoxy-5-hydroxymethylcytidine-5'-triphosphate + ADP (R00139, EC 2.7.4.6). Catalysed by nucleoside-diphosphate kinase: Pden_1746.
Deoxycytidine => Deoxyuridine. Deoxycytidine + H2O <=> Deoxyuridine + Ammonia (R02485, EC 3.5.4.5). Catalysed by cytidine deaminase: Pden_2223.
dCTP => dUTP. dCTP + H2O <=> dUTP + Ammonia (R02325, EC 3.5.4.13). Catalysed by dCTP deaminase: Pden_1865.
Cytidine => Uridine. Cytidine + H2O <=> Uridine + Ammonia (R01878, EC 3.5.4.5). Catalysed by cytidine deaminase: Pden_2223.
CTP => dCTP. CTP + Formate <=> dCTP + CO2 + H2O (R11636, EC 1.1.98.6). Catalysed by ribonucleoside-triphosphate reductase (formate): Pden_2989.
2',3'-Cyclic UMP => 3'-UMP. 2',3'-Cyclic UMP + H2O <=> 3'-UMP (R03538, EC 3.1.4.16). Catalysed by 2',3'-cyclic-nucleotide 2'-phosphodiesterase / 3'-nucleotidase: Pden_1811; 2',3'-cyclic-nucleotide 2'-phosphodiesterase: Pden_4509.
3'-UMP => Uridine. 3'-UMP + H2O <=> Uridine + Orthophosphate (R01877, EC 3.1.3.6). Catalysed by 2',3'-cyclic-nucleotide 2'-phosphodiesterase / 3'-nucleotidase: Pden_1811; 5'/3'-nucleotidase: Pden_2731.
2',3'-Cyclic CMP => 3'-CMP. 2',3'-Cyclic CMP + H2O <=> 3'-CMP (R03929, EC 3.1.4.16). Catalysed by 2',3'-cyclic-nucleotide 2'-phosphodiesterase / 3'-nucleotidase: Pden_1811; 2',3'-cyclic-nucleotide 2'-phosphodiesterase: Pden_4509.
3'-CMP => Cytidine. 3'-CMP + H2O <=> Cytidine + Orthophosphate (R02370, EC 3.1.3.6). Catalysed by 2',3'-cyclic-nucleotide 2'-phosphodiesterase / 3'-nucleotidase: Pden_1811; 5'/3'-nucleotidase: Pden_2731.

## Compounds on the reference map, across all species
UDP; DNA; RNA; CMP; CTP; L-Glutamine; UTP; Urea; beta-Alanine; UMP; Uracil; CDP; 5-Phospho-alpha-D-ribose 1-diphosphate; Carbamoyl phosphate; Thymine; Thymidine; 3-Oxopropanoate; dCMP; Orotate; Uridine; (S)-Dihydroorotate; dTDP; dTMP; dUMP; Cytosine; Malonate; 5,6-Dihydrouracil; N-Carbamoyl-L-aspartate; dCTP; dTTP; dUTP; Cytidine; Deoxyuridine; 2-Deoxy-D-ribose 1-phosphate; dCDP; Barbiturate; Deoxycytidine; 3',5'-Cyclic CMP; 3-Hydroxypropanoate; Orotidine 5'-phosphate; Pseudouridine 5'-phosphate; (R)-3-Amino-2-methylpropanoate; dUDP; 3'-UMP; Carbamate; Pseudouridine; Methylmalonate; 2',3'-Cyclic CMP; 2',3'-Cyclic UMP; 5-Methylcytosine; 3-Ureidopropionate; 5-Hydroxymethyldeoxycytidylate; 5-Methylbarbiturate; 3'-CMP; P1,P4-Bis(5'-uridyl) tetraphosphate; 2'-Deoxy-5-hydroxymethylcytidine-5'-diphosphate; 2'-Deoxy-5-hydroxymethylcytidine-5'-triphosphate; 3-Oxo-3-ureidopropanoate; (Z)-3-Ureidoacrylate peracid; (Z)-3-Peroxyaminoacrylate; Aminoacrylate; Ureidoacrylate; 3-Oxo-3-ureidoisobutyrate; (R)-5,6-Dihydrothymine; (R)-3-Ureidoisobutyrate; 3',5'-Cyclic UMP

## Modules complete in this genome
Pyrimidine ribonucleotide biosynthesis, UMP => UDP/UTP,CDP/CTP (M00052)
Deoxyribonucleotide biosynthesis, ADP/GDP/CDP/UDP => dATP/dGTP/dCTP/dUTP (M00053)
Pyrimidine deoxyribonucleotide biosynthesis, UDP => dTTP (M00938)

## Related pathways
Pentose phosphate pathway; Arginine biosynthesis; Alanine, aspartate and glutamate metabolism; Valine, leucine and isoleucine degradation; beta-Alanine metabolism
